Purine metabolism - Borrelia coriaceae
KEGG pathway bcoi00230
Organism: Borrelia coriaceae (Prokaryotes > Bacteria > Spirochaetota > Borrelia)
The steps and any description are KEGG's general ones. This genome's genes are matched to them by orthology.
Only part of this genome's gene assignments is listed here.
Class: Metabolism > Nucleotide metabolism

## Adenine ribonucleotide biosynthesis, IMP => ADP,ATP (module M00049, complete in this genome)
1) IMP => N6-(1,2-Dicarboxyethyl)-AMP. GTP + IMP + L-Aspartate <=> GDP + Orthophosphate + N6-(1,2-Dicarboxyethyl)-AMP (R01135, EC 6.3.4.4). Catalysed by adenylosuccinate synthase: bcCo53_000414.
2) N6-(1,2-Dicarboxyethyl)-AMP => AMP. N6-(1,2-Dicarboxyethyl)-AMP <=> Fumarate + AMP (R01083, EC 4.3.2.2). Catalysed by adenylosuccinate lyase: bcCo53_000415.
3) AMP <=> ADP. Reaction R00127 or R00333.
4) ADP <=> ATP. Reaction R00331.

## Guanine ribonucleotide biosynthesis, IMP => GDP,GTP (module M00050, partly present)
1) IMP => Xanthosine 5'-phosphate. IMP + NAD+ + H2O <=> Xanthosine 5'-phosphate + NADH + H+ (R01130, EC 1.1.1.205). Catalysed by IMP dehydrogenase: guaB (bcCo53_001567).
2) Xanthosine 5'-phosphate => GMP. ATP + Xanthosine 5'-phosphate + Ammonia <=> AMP + Diphosphate + GMP (R01230, EC 6.3.5.2). Catalysed by GMP synthase (glutamine-hydrolysing): guaA (bcCo53_001568). Alternatively: ATP + Xanthosine 5'-phosphate + L-Glutamine + H2O <=> AMP + Diphosphate + GMP + L-Glutamate (R01231, EC 6.3.5.2). Catalysed by GMP synthase (glutamine-hydrolysing): guaA.
3) GMP <=> GDP. Reaction R00332.
4) GDP <=> GTP. Reaction R00330.

## Further reactions
1-(5'-Phosphoribosyl)-5-amino-4-(N-succinocarboxamide)-imidazole <=> 1-(5'-Phosphoribosyl)-5-amino-4-imidazolecarboxamide. 1-(5'-Phosphoribosyl)-5-amino-4-(N-succinocarboxamide)-imidazole <=> Fumarate + 1-(5'-Phosphoribosyl)-5-amino-4-imidazolecarboxamide (R04559, EC 4.3.2.2). Catalysed by adenylosuccinate lyase: bcCo53_000415.
Adenosine => Inosine. Adenosine + H2O <=> Inosine + Ammonia (R01560, EC 3.5.4.4). Catalysed by purine-nucleoside/S-methyl-5'-thioadenosine phosphorylase / adenosine deaminase: pgeF (bcCo53_000468).
Inosine <=> Hypoxanthine. Inosine + Orthophosphate <=> Hypoxanthine + alpha-D-Ribose 1-phosphate (R01863, EC 2.4.2.1). Catalysed by purine-nucleoside/S-methyl-5'-thioadenosine phosphorylase / adenosine deaminase: pgeF.
Guanosine <=> Guanine. Guanosine + Orthophosphate <=> Guanine + alpha-D-Ribose 1-phosphate (R02147, EC 2.4.2.1). Catalysed by purine-nucleoside/S-methyl-5'-thioadenosine phosphorylase / adenosine deaminase: pgeF.
D-Ribose 5-phosphate => 5-Phospho-alpha-D-ribose 1-diphosphate. ATP + D-Ribose 5-phosphate <=> AMP + 5-Phospho-alpha-D-ribose 1-diphosphate (R01049, EC 2.7.6.1). Catalysed by ribose-phosphate pyrophosphokinase: bcCo53_000543.
Hypoxanthine => IMP. IMP + Diphosphate <=> Hypoxanthine + 5-Phospho-alpha-D-ribose 1-diphosphate (R01132, EC 2.4.2.8). Catalysed by hypoxanthine phosphoribosyltransferase: hpt (bcCo53_000413).
Adenosine <=> Adenine. Adenosine + Orthophosphate <=> Adenine + alpha-D-Ribose 1-phosphate (R01561, EC 2.4.2.1). Catalysed by purine-nucleoside/S-methyl-5'-thioadenosine phosphorylase / adenosine deaminase: pgeF.
Xanthine => Xanthosine 5'-phosphate. Xanthosine 5'-phosphate + Diphosphate <=> Xanthine + 5-Phospho-alpha-D-ribose 1-diphosphate (R02142, EC 2.4.2.8). Catalysed by hypoxanthine phosphoribosyltransferase: hpt.
Carbamoyl phosphate => HCO3- + Ammonia. ATP + Ammonia + HCO3- <=> ADP + Carbamoyl phosphate + H2O (R00150, EC 2.7.2.2). Catalysed by carbamate kinase: arcC (bcCo53_000853).
ADP => dADP. dADP + Thioredoxin disulfide + H2O <=> Thioredoxin + ADP (R02017, EC 1.17.4.1). Catalysed by ribonucleoside-diphosphate reductase alpha chain: nrdE (bcCo53_001166); ribonucleoside-diphosphate reductase beta chain: nrdF (bcCo53_001165).
ATP => 3',5'-Cyclic AMP. ATP <=> 3',5'-Cyclic AMP + Diphosphate (R00089, EC 4.6.1.1). Catalysed by adenylate cyclase, class 2: cyaB (bcCo53_000726).
Guanine => GMP. GMP + Diphosphate <=> Guanine + 5-Phospho-alpha-D-ribose 1-diphosphate (R01229, EC 2.4.2.8). Catalysed by hypoxanthine phosphoribosyltransferase: hpt.
GDP => dGDP. dGDP + Thioredoxin disulfide + H2O <=> GDP + Thioredoxin (R02019, EC 1.17.4.1). Catalysed by ribonucleoside-diphosphate reductase alpha chain: nrdE; ribonucleoside-diphosphate reductase beta chain: nrdF.
dGTP => dGMP. dGTP + H2O <=> dGMP + Diphosphate (R01855, EC 3.6.1.-). Catalysed by XTP/dITP diphosphohydrolase: rdgB (bcCo53_000244).
N6-Succino-2-amino-2'-deoxyadenylate => dZMP. N6-Succino-2-amino-2'-deoxyadenylate <=> dZMP + Fumarate (R12851, EC 4.3.2.2). Catalysed by adenylosuccinate lyase: bcCo53_000415.
GTP => Guanosine 3'-diphosphate 5'-triphosphate. ATP + GTP <=> AMP + Guanosine 3'-diphosphate 5'-triphosphate (R00429, EC 2.7.6.5). Catalysed by GTP diphosphokinase / guanosine-3',5'-bis(diphosphate) 3'-diphosphatase: bcCo53_000190.
Guanosine 3',5'-bis(diphosphate) <=> GDP. Guanosine 3',5'-bis(diphosphate) + H2O <=> GDP + Diphosphate (R00336, EC 3.1.7.2). Catalysed by GTP diphosphokinase / guanosine-3',5'-bis(diphosphate) 3'-diphosphatase: bcCo53_000190.
GTP => 3',5'-Cyclic GMP. GTP <=> 3',5'-Cyclic GMP + Diphosphate (R00434, EC 4.6.1.1). Catalysed by adenylate cyclase, class 2: cyaB.
ITP => IMP. ITP + H2O <=> IMP + Diphosphate (R00720, EC 3.6.1.66). Catalysed by XTP/dITP diphosphohydrolase: rdgB.
alpha-D-Ribose 1-phosphate <=> D-Ribose 5-phosphate (R01057, EC 5.4.2.2). Catalysed by phosphoglucomutase: bcCo53_001116.
XTP => Xanthosine 5'-phosphate. XTP + H2O <=> Xanthosine 5'-phosphate + Diphosphate (R02720, EC 3.6.1.66). Catalysed by XTP/dITP diphosphohydrolase: rdgB.
dITP => 2'-Deoxyinosine 5'-phosphate. dITP + H2O <=> 2'-Deoxyinosine 5'-phosphate + Diphosphate (R03531, EC 3.6.1.66). Catalysed by XTP/dITP diphosphohydrolase: rdgB.

## Modules complete in this genome
Adenine ribonucleotide biosynthesis, IMP => ADP,ATP (M00049)
PRPP biosynthesis, ribose-5P => PRPP (M00005)
